Protoheme biosynthesis in Marinomonas communis

Class: Porphyrin-containing compound metabolism. Proteins placed by automatic annotation (unreviewed entries).

Sub-pathway: protoheme from protoporphyrin-IX
Step 1 of 1: protoporphyrin ferrochelatase (EC 4.98.1.1); coproporphyrin ferrochelatase (EC 4.99.1.9). Genes: hemH (C8D85_0602, A0A4R6X828)
  heme b + 2 H(+) = protoporphyrin IX + Fe(2+) [RHEA:22584]
  Fe-coproporphyrin III + 2 H(+) = coproporphyrin III + Fe(2+) [RHEA:49572]

Not placed at a step:
Other members. Genes: C8D85_2295 (A0A4R6X9D3)
